# Protein modification > targeting peptide maturation > plastid

Organism: Oryza sativa Kitaake
Source: MapMan bin assignment (PLAZA 5.0)

Protein modification > targeting peptide maturation > plastid > plastidial protease (EGY) (2):
OsKitaake01g028500 OsKitaake03g370600

Protein modification > targeting peptide maturation > plastid > plastidial inner envelope protease (AraSP) (1):
OsKitaake03g238600

Protein modification > targeting peptide maturation > plastid > carboxy-terminal processing peptidase (CtpA) (3):
- OsKitaake01g270500
- OsKitaake02g382200
- OsKitaake06g134600

Protein modification > targeting peptide maturation > plastid > plastidic signal peptidase (PLSP/TPP) (4):
OsKitaake02g117800, OsKitaake03g350300, OsKitaake04g322200, OsKitaake09g123500

Protein modification > targeting peptide maturation > plastid > stromal processing peptidase (SPP) (1):
OsKitaake06g220300

Identifier: 18.11.3
Parent bin: Protein modification > targeting peptide maturation
Child terms with annotated genes: Protein modification > targeting peptide maturation > plastid > plastidial protease (EGY) (2); Protein modification > targeting peptide maturation > plastid > plastidial inner envelope protease (AraSP) (1); Protein modification > targeting peptide maturation > plastid > carboxy-terminal processing peptidase (CtpA) (3); Protein modification > targeting peptide maturation > plastid > plastidic signal peptidase (PLSP/TPP) (4); Protein modification > targeting peptide maturation > plastid > stromal processing peptidase (SPP) (1)
